Organism: Rattus norvegicus (translated from human by orthology)

Regulation collected from pathway and interaction resources:
1. Signalling regulators without a cited paper, each activates [this gene product]: Rps6ka2, Stk11 [Wang]
2. A0A0G2JSI8 regulates transcription of [this gene product] [HTRIdb; PMID 20610535]
3. Foxp3 regulates transcription of [this gene product] [HTRIdb; PMID 20554955]
4. Binding partners, no direction known: A0A0A0MY43 [HINT, HPRD; PMID 12077347, 33961781]; A0A8I6APA0 [HPRD, Lit-BM-17; PMID 10454579]; Ascc2 [HINT, HPRD; PMID 12077347, 33961781]; D3ZGG0 [HPRD, Lit-BM-17; PMID 10454579, 7776974]; Jun [HPRD, Lit-BM-17; PMID 12077347]; Nfkb1 [HPRD, Lit-BM-17; PMID 12077347]; Rara [HPRD, SPIKE; PMID 10454579, 16713569]; Rela [HINT, HPRD, Lit-BM-17, SPIKE; PMID 12077347, 21988832, 16189514]; Rxra [HPRD, Lit-BM-17, SPIKE; PMID 7776974, 10454579, 16189514]; Tbp [HPRD, SPIKE; PMID 10454579, 16713569]

Target: Trip4
Identifier: A0A8I6AWC1